A KEGG organism pathway
Organism: Pleomorphomonas sp. SM30 (Prokaryotes > Bacteria > Alphaproteobacteria > Pleomorphomonas)
The steps and any description are KEGG's general ones. This genome's genes are matched to them by orthology.

[Reactions]
1-Hydroxymethylnaphthalene => 1-Naphthaldehyde. 1-Hydroxymethylnaphthalene + NAD+ <=> 1-Naphthaldehyde + NADH + H+ (R06917, EC 1.1.1.1). Catalysed by alcohol dehydrogenase, propanol-preferring: adhC (OHA_1_03357).
(2-Naphthyl)methanol => 2-Naphthaldehyde. (2-Naphthyl)methanol + NAD+ <=> 2-Naphthaldehyde + NADH + H+ (R06927, EC 1.1.1.1). Catalysed by alcohol dehydrogenase, propanol-preferring: adhC.

The pathway described above: Naphthalene degradation - Pleomorphomonas sp. SM30
KEGG pathway pleo00626
Class: Metabolism > Xenobiotics biodegradation and metabolism
